# Styxl1
Organism: Mus musculus (translated from human by orthology)
Identifier: Q9DAR2

Regulation collected from pathway and interaction resources:
1. Tgfbr1 (TGF-beta receptor type-1) acts on Styxl1 [HPRD, PhosphoPoint; PMID 15761153]
2. Ar (Androgen receptor) regulates transcription of Styxl1 [HTRIdb; PMID 20610535]